MapMan bin: Lipid metabolism > fatty acid biosynthesis > fatty acid desaturation > trans-delta-3-hexadecenoic acid phosphatidylglycerol desaturase (FAD4)
Species: Physcomitrium patens
Database: MapMan bin assignment (PLAZA 5.0)
Identifier: 5.1.7.4
Parent bin: Lipid metabolism > fatty acid biosynthesis > fatty acid desaturation

Genes assigned to this bin (1):
- LOC112290313 (fatty acid desaturase 4-like 1, chloroplastic)
